Folate Metabolism in Rhodococcus pyridinivorans SB3094
Subsystem of EMBL GEMs Rhodococcus pyridinivorans SB3094, a genome-scale metabolic model of Rhodococcus pyridinivorans SB3094. It holds 15 reactions and 14 genes.
The model file names no subsystems; reactions are grouped by the subsystem or pathway that their identifiers have in BiGG, VMH, KEGG or MetaCyc, so a group may be only a fragment of its pathway.

1. Folate reductase (FOLR2), EC 1.5.1.3
   NADPH + Folate -> 7,8-Dihydrofolate + NADP+  (cytosol)
   Genes: Y013_RS20435

2. Glycolaldehyde dehydrogenase (GCALDD), EC 1.2.1.21
   Glycolaldehyde + H2O + NAD+ -> Glycolate + 2 H+ + NADH  (cytosol)
   Genes: Y013_RS03065 or Y013_RS24555 or Y013_RS12160

3. 2-amino-4-hydroxy-6-hydroxymethyldihydropteridine diphosphokinase (HPPK)
   ATP + 2 Amino 4 hydroxy 6 hydroxymethyl 7 8 dihydropteridine -> AMP + H+ + 2 Amino 4 hydroxy 6 hydroxymethyl 7 8 dihydropteridine diphosphate  (cytosol)
   Genes: folK

4. Dihydropteroate synthase (FOLD3), EC 2.5.1.15
   4-Aminobenzoate + 2 Amino 4 hydroxy 6 hydroxymethyl 7 8 dihydropteridine diphosphate -> Dihydropteroate + Diphosphate  (cytosol)
   Genes: folP or WP_024102840.1

5. Aminomethyltransferase (FOMETRi), EC 2.1.2.10
   5-Formyltetrahydrofolate + H+ -> H2O + 5,10-Methenyltetrahydrofolate  (cytosol)
   Genes: gcvT

6. Methenyltetrahydrofolate cyclohydrolase (MTHFC), EC 3.5.4.9
   H2O + 5,10-Methenyltetrahydrofolate <-> 10-Formyltetrahydrofolate + H+  (cytosol)
   Genes: WP_019288557.1 or Y013_RS24395

7. Formyltetrahydrofolate deformylase (FTHFD), EC 3.5.1.10
   10-Formyltetrahydrofolate + H2O -> Formate + H+ + 5,6,7,8-Tetrahydrofolate  (cytosol)
   Genes: purU

8. Glycine Cleavage System (GLYCL), EC 2.1.2.10
   Glycine + NAD+ + 5,6,7,8-Tetrahydrofolate -> CO2 + 5,10-Methylenetetrahydrofolate + NADH + Ammonium  (cytosol)
   Genes: gcvH

9. Methylenetetrahydrofolate dehydrogenase (NADP) (MTHFD), EC 1.5.1.5
   5,10-Methylenetetrahydrofolate + NADP+ <-> 5,10-Methenyltetrahydrofolate + NADPH  (cytosol)
   Genes: WP_019288557.1 or Y013_RS24395

10. Tetrahydrofolate aminomethyltransferase (THFAT), EC 2.1.2.10
   H2O + 5,10-Methenyltetrahydrofolate -> 5-Formyltetrahydrofolate + H+  (cytosol)

11. 5 formethyltetrahydrofolate cyclo ligase (FTHFCL), EC 6.3.3.2
   5-Formyltetrahydrofolate + ATP -> ADP + 5,10-Methenyltetrahydrofolate + Phosphate  (cytosol)
   Genes: Y013_RS20650

12. Methylenetetrahydrofolate dehydrogenase  NAD (MTHFD2i), EC 1.5.1.15
   5,10-Methylenetetrahydrofolate + NAD+ -> 5,10-Methenyltetrahydrofolate + NADH  (cytosol)
   Genes: WP_019288557.1

13. 5,10-methylenetetrahydrofolate reductase (NADH) (MTHFR2), EC 1.5.1.20
   2 H+ + 5,10-Methylenetetrahydrofolate + NADH -> 5-Methyltetrahydrofolate + NAD+  (cytosol)
   Genes: WP_033097595.1

14. 5,10-methylenetetrahydrofolate reductase (NADH) (MTHFR2_1), EC 1.5.1.20
   H+ + 5,10-Methylenetetrahydrofolate + NADH -> 5-Methyltetrahydrofolate + NAD+  (cytosol)
   Genes: WP_033097595.1

15. 5 10 methylenetetrahydrofolatereductase  NADPH (MTHFR3), EC 1.5.1.20
   2 H+ + 5,10-Methylenetetrahydrofolate + NADPH -> 5-Methyltetrahydrofolate + NADP+  (cytosol)
   Genes: WP_033097595.1